Glutathione biosynthesis in Psychrobacter aquaticus CMS 56

Class: Sulfur metabolism. Proteins placed by automatic annotation (unreviewed entries).

Sub-pathway: glutathione from L-cysteine and L-glutamate
Step 1 of 2: glutamate--cysteine ligase (EC 6.3.2.2). Genes: gshA (M917_0612, U4T909)
  L-cysteine + L-glutamate + ATP = gamma-L-glutamyl-L-cysteine + ADP + phosphate + H(+) [RHEA:13285]
Step 2 of 2: glutathione synthase (EC 6.3.2.3). Genes: gshB (M917_0454, U4TDL0)
  gamma-L-glutamyl-L-cysteine + glycine + ATP = glutathione + ADP + phosphate + H(+) [RHEA:13557]
